Purine and Pyrimidine Biosynthesis in Sedimentitalea nanhaiensis DSM 24252
Subsystem of EMBL GEMs Sedimentitalea nanhaiensis DSM 24252, a genome-scale metabolic model of Sedimentitalea nanhaiensis DSM 24252. It holds 21 reactions and 22 genes.
The model file names no subsystems; reactions are grouped by the subsystem or pathway that their identifiers have in BiGG, VMH, KEGG or MetaCyc, so a group may be only a fragment of its pathway.

- L-Aspartate + GTP + IMP -> N6-(1,2-Dicarboxyethyl)-AMP + GDP + 2 H+ + Phosphate in the cytosol. Adenylosuccinate synthase (EC 6.3.4.4), encoded by WP_027261468.1.
- N6-(1,2-Dicarboxyethyl)-AMP <-> AMP + Fumarate in the cytosol. Adenylsuccinate lyase (EC 4.3.2.2), encoded by WP_027260903.1.
- (S)-2-[5-Amino-1-(5-phospho-D-ribosyl)imidazole-4-carboxamido]succinate <-> 5-Amino-1-(5-Phospho-D-ribosyl)imidazole-4-carboxamide + Fumarate in the cytosol. Adenylosuccinate lyase (EC 4.3.2.2), encoded by WP_027260903.1.
- 10-Formyltetrahydrofolate + 5-Amino-1-(5-Phospho-D-ribosyl)imidazole-4-carboxamide <-> 5-Formamido-1-(5-phospho-D-ribosyl)imidazole-4-carboxamide + 5,6,7,8-Tetrahydrofolate in the cytosol. Phosphoribosylaminoimidazolecarboxamide formyltransferase (EC 2.1.2.3), encoded by WP_027262780.1.
- H2O + IMP <-> 5-Formamido-1-(5-phospho-D-ribosyl)imidazole-4-carboxamide in the cytosol. IMP cyclohydrolase (EC 3.5.4.10), encoded by WP_027262780.1.
- 10-Formyltetrahydrofolate + N1-(5-Phospho-D-ribosyl)glycinamide <-> N2-Formyl-N1-(5-phospho-D-ribosyl)glycinamide + H+ + 5,6,7,8-Tetrahydrofolate in the cytosol. Phosphoribosylglycinamide formyltransferase (EC 2.1.2.2), encoded by WP_027261539.1.
- ATP + N2-Formyl-N1-(5-phospho-D-ribosyl)glycinamide + L-Glutamine + H2O -> ADP + 2-(Formamido)-N1-(5-phospho-D-ribosyl)acetamidine + L-Glutamate + H+ + Phosphate in the cytosol. Phosphoribosylformylglycinamidine synthase (EC 6.3.5.3), encoded by WP_027261526.1 or WP_027261697.1.
- ATP + 2-(Formamido)-N1-(5-phospho-D-ribosyl)acetamidine -> ADP + 5-amino-1-(5-phospho-D-ribosyl)imidazole + 2 H+ + Phosphate in the cytosol. Phosphoribosylaminoimidazole synthase (EC 6.3.3.1), encoded by WP_027261540.1.
- L-Aspartate + Carbamoyl phosphate -> N-Carbamoyl-L-aspartate + H+ + Phosphate in the cytosol. Aspartate carbamoyltransferase (EC 2.1.3.2), encoded by WP_027262071.1.
- (S)-Dihydroorotate + H2O <-> N-Carbamoyl-L-aspartate + H+ in the cytosol. Dihydroorotase (EC 3.5.2.3), encoded by WP_027261190.1 or WP_027262074.1 or WP_081710428.1.
- ATP + L-Glutamine + H2O + UTP -> ADP + CTP + L-Glutamate + 2 H+ + Phosphate in the cytosol. CTP synthase (glutamine) (EC 6.3.4.2), encoded by WP_027261473.1.
- (S)-Dihydroorotate + Ubiquinone-8 -> Orotate + Ubiquinol-8 in the cytosol. Dihydoorotic acid dehydrogenase (quinone8), encoded by WP_027263553.1.
- Orotidine 5'-phosphate + Diphosphate <-> Orotate + 5-Phospho-alpha-D-ribose 1-diphosphate in the cytosol. Orotate phosphoribosyltransferase (EC 2.4.2.10), encoded by WP_027261191.1.
- L-Glutamine + H2O + 5-Phospho-alpha-D-ribose 1-diphosphate -> L-Glutamate + Diphosphate + 5-Phospho-beta-D-ribosylamine in the cytosol. Glutamine phosphoribosyldiphosphate amidotransferase (EC 2.4.2.14), encoded by WP_027261200.1 or WP_027263914.1.
- ATP + Glycine + 5-Phospho-beta-D-ribosylamine <-> ADP + N1-(5-Phospho-D-ribosyl)glycinamide + H+ + Phosphate in the cytosol. Phosphoribosylglycinamide synthase (EC 6.3.4.13), encoded by WP_027261115.1 or WP_027261540.1.
- (S)-Dihydroorotate + Menaquinone 8 -> Menaquinol 8 + Orotate in the cytosol. Dihydroorotic acid (menaquinone-8), encoded by WP_027263553.1.
- H2O + IMP + NAD+ -> H+ + NADH + Xanthosine 5'-phosphate in the cytosol. IMP dehydrogenase (EC 1.1.1.205), encoded by WP_027260757.1.
- ATP + Ammonium + Xanthosine 5'-phosphate -> AMP + GMP + 2 H+ + Diphosphate in the cytosol. GMP synthase (EC 6.3.5.2), encoded by WP_027261484.1.
- ATP + L-Glutamine + H2O + Xanthosine 5'-phosphate -> AMP + L-Glutamate + GMP + 2 H+ + Diphosphate in the cytosol. GMP synthase (EC 6.3.5.2), encoded by WP_027261346.1 or WP_027261484.1.
- H+ + Orotidine 5'-phosphate -> CO2 + UMP in the cytosol. Orotidine-5'-phosphate decarboxylase (EC 4.1.1.23), encoded by WP_027262403.1.
- 5-amino-1-(5-phospho-D-ribosyl)imidazole-4-carboxylate + L-Aspartate + ATP -> (S)-2-[5-Amino-1-(5-phospho-D-ribosyl)imidazole-4-carboxamido]succinate + ADP + H+ + Phosphate in the cytosol. Phosphoribosylaminoimidazolesuccinocarboxamide synthase (EC 6.3.2.6), encoded by WP_027261528.1.